PlantSEED subsystem: Choline biosynthesis

Organism: Volvox carteri. PlantSEED functional roles with their genes and reactions; genes were assigned by protein similarity to curated Arabidopsis enzymes.

Diacylglycerol cholinephosphotransferase (EC 2.7.8.2)
  genes: Vocar20004127m
  CDPcholine + 1,2-Diacyl-sn-glycerol <=> CMP + H+ + Lecithin
L-Serine decarboxylase (EC 4.1.1.-)
  genes: Vocar20008890m
  L-Serine + H+ => CO2 + Aminoethanol
Ethanolamine kinase (EC 2.7.1.82)
  genes: Vocar20009008m
  ATP + Aminoethanol <=> ADP + H+ + Phosphoethanolamine

Class: Lipids

MetaCyc pathways covered: choline biosynthesis I; choline biosynthesis II; choline biosynthesis III